Xylan degradation in Aspergillus novofumigatus IBT 16806

Class: Glycan degradation. Proteins placed by automatic annotation (unreviewed entries).

Other members. Genes: P174DRAFT_464856 (A0A2I1BTJ5), P174DRAFT_464328 (A0A2I1BUX8), P174DRAFT_464341 (A0A2I1BUZ0), P174DRAFT_507704 (A0A2I1BVM1), P174DRAFT_372610 (A0A2I1C590), P174DRAFT_484013 (A0A2I1C7T0), P174DRAFT_403344 (A0A2I1CBE2), P174DRAFT_419063 (A0A2I1CBY0), P174DRAFT_386813 (A0A2I1CCP8), P174DRAFT_364524 (A0A2I1CJG5)
